Organism: Oryza sativa Kitaake
Source: MapMan bin assignment (PLAZA 5.0)

Genes assigned to this bin (1):
- OsKitaake06g126300

MapMan bin: Protein modification > phosphorylation > protein serine/threonine phosphatase superfamily > PPP Fe-Zn-dependent phosphatase families > PP4-class phosphatase complex > regulatory component PP4R2L
Identifier: 18.4.25.1.3.2
Parent bin: Protein modification > phosphorylation > protein serine/threonine phosphatase superfamily > PPP Fe-Zn-dependent phosphatase families > PP4-class phosphatase complex
